Ascorbate and aldarate metabolism - Coprobacter fastidiosus
KEGG pathway cfas00053
Organism: Coprobacter fastidiosus (Prokaryotes > Bacteria > Bacteroidota > Coprobacter)
Derived from the reference map by orthology, which does not show that the pathway is active here.
Class: Metabolism > Carbohydrate metabolism

[UDP-GlcA/GalA biosynthesis, UDP-Glc => UDP-GlcA => UDP-GalA (module M00999, complete in this genome)]
1. UDP-glucose => UDP-glucuronate. UDP-glucose + H2O + 2 NAD+ <=> UDP-glucuronate + 2 NADH + 2 H+ (R00286, EC 1.1.1.22). Catalysed by UDPglucose 6-dehydrogenase: Cfast33896_00650.
2. UDP-glucuronate <=> UDP-D-galacturonate (R01385, EC 5.1.3.6). Catalysed by UDP-glucuronate 4-epimerase: Cfast33896_03000.

[Further reactions]
  D-Glucuronolactone <=> D-Glucarate. D-Glucuronolactone + NAD+ + 2 H2O <=> D-Glucarate + NADH + H+ (R02957, EC 1.2.1.3). Catalysed by aldehyde dehydrogenase (NAD+): Cfast33896_26130.
  2,5-Dioxopentanoate <=> 2-Oxoglutarate. 2,5-Dioxopentanoate + NADP+ + H2O <=> 2-Oxoglutarate + NADPH + H+ (R00264, EC 1.2.1.3). Catalysed by aldehyde dehydrogenase (NAD+): Cfast33896_26130.

[Modules complete in this genome]
  UDP-GlcA/GalA biosynthesis, UDP-Glc => UDP-GlcA => UDP-GalA (M00999)
